EMBL GEMs Echinicola vietnamensis DSM 17526: genome-scale metabolic model of Echinicola vietnamensis DSM 17526
Built automatically with CarveMe from the RefSeq genome (Machado et al. 2018, PMID 30192979).

The model has 1510 reactions, 1099 metabolites and 720 genes. Metabolites by compartment: cytosol 798, periplasm 159, extracellular space 142.
The model file names no subsystems; reactions are grouped by the subsystem or pathway that their identifiers have in BiGG, VMH, KEGG or MetaCyc, so a group may be only a fragment of its pathway.

Subsystems (reactions, genes):
- Exchange and demand reactions: 142, 0
- Cofactor and Prosthetic Group Biosynthesis: 117, 113
- Cell Envelope Biosynthesis: 112, 41
- Glycerophospholipid metabolism: 96, 11
- Nucleotide Salvage Pathway: 91, 51
- Alternate Carbon Metabolism: 90, 71
- Transport, Inner Membrane: 84, 34
- Transport, Outer Membrane Porin: 70, 3
- Transport: 57, 37
- Membrane Lipid Metabolism: 42, 21
- Transport, extracellular: 33, 28
- Inorganic Ion Transport and Metabolism: 28, 19
- Murein Recycling: 26, 17
- Arginine and proline metabolism: 24, 21
- Purine and Pyrimidine Biosynthesis: 23, 22
- Valine, leucine, and isoleucine metabolism: 19, 17
- Methionine Metabolism: 19, 15
- Tyrosine, Tryptophan, and Phenylalanine Metabolism: 19, 24
- Lipopolysaccharide Biosynthesis / Recycling: 19, 13
- Reactions with no subsystem: 18, 13
- Glycolysis / Gluconeogenesis: 18, 30
- Lysine metabolism: 16, 8
- Transport, Outer Membrane: 16, 7
- Histidine metabolism: 15, 13
- Amino acids and related molecules: 14, 8
- Oxidative Phosphorylation: 14, 19
- Cysteine Metabolism: 12, 15
- Folate Metabolism: 12, 9
- Threonine and Lysine Metabolism: 12, 18
- Murein Biosynthesis: 11, 5
- Citric Acid Cycle: 11, 14
- Pentose phosphate pathway: 11, 20
- Nitrogen metabolism: 10, 6
- Glycine and Serine Metabolism: 8, 10
- 4 hydroxyphenylacetate catabolism: 6, 3
- Lipids: 6, 5
- Vitamins and Cofactor Biosynthesis: 6, 4
- Alanine and Aspartate Metabolism: 6, 10
- Carbohydrates and related molecules: 6, 3
- Xylan Metabolism: 6, 5
- Glutamate metabolism: 6, 8
- NAD Metabolism: 6, 4
- Tyrosine metabolism: 5, 3
- Pyruvate metabolism: 5, 5
- Anaplerotic Reactions: 5, 5
- Lysine biosynthesis: 4, 3
- Nucleotide Metabolism: 4, 5
- Amino Acid Metabolism: 4, 3
- Methylglyoxal Metabolism: 4, 5
- Valine, leucine and isoleucine degradation: 4, 2
- Central Metabolism: 4, 10
- Glyoxylate Metabolism: 4, 2
- Aromatic Acid Breakdown: 3, 2
- Fatty Acid Degradation: 3, 4
- Riboflavin metabolism: 3, 3
- Butanoate metabolism: 3, 3
- TCA cycle: 3, 5
- Sulfur metabolism: 3, 4
- Pyrimidine metabolism: 3, 3
- Membrane bioenergetics: 3, 1
- Glyoxylate and dicarboxylate metabolism: 3, 3
- Glycine, serine, alanine, and threonine metabolism: 3, 2
- Mannan Metabolism: 3, 1
- Aromatic Compounds Degradation, B Ketoadipate pathway: 3, 2
- Propanoate metabolism: 2, 4
- Nucleotides and nucleic acids: 2, 1
- Nucleotides: 2, 3
- Glycerolipid metabolism: 2, 4
- Redox Metabolism: 2, 2
- Other Amino Acid Metabolism: 2, 3
- Polyprenyl Metabolism: 2, 1
- Fatty acid activation: 2, 1
- Fructose and mannose metabolism: 2, 1
- Galactose metabolism: 2, 1
- Glucan Metabolism: 2, 3
- Glutathione metabolism: 2, 1
- Laminarine Metabolism: 2, 3
- Biomass and maintenance functions: 2, 3
- Gluconeogenesis: 2, 1
- Respiration: 2, 2
- Aromatic Compound degradation: 2, 1
- Ubiquinone and other terpenoid-quinone biosynthesis: 1, 1
- Urea cycle and metabolism of amino groups: 1, 1
- Carbohydrate Metabolism: 1, 0
- Coenzymes and prosthetic groups: 1, 1
- IMP Biosynthesis: 1, 2
- Stickland Reaction: 1, 1
- Starch metabolism: 1, 1
- Phenylalanine, tyrosine and tryptophan biosynthesis: 1, 2
- Starch and sucrose metabolism: 1, 2
- Transport, ABC system: 1, 0
- Alternate Carbon and Nitrogen source, Amines and Polyamines Metabolism: 1, 1
- Purine metabolism: 1, 1
- Folate biosynthesis: 1, 2
- UTP/CTP de novo Synthesis: 1, 1
- Tetrahydrobiopterin: 1, 1
- Phosphate and sulfur: 1, 0
- Energy Metabolism: 1, 0
- Photosynthesis: 1, 0
- Glycine, serine and threonine metabolism: 1, 0
- One carbon pool by folate: 1, 2
- Membrane Metabolism: 1, 0
- Glycogen Metabolism: 1, 1
- Citrate cycle (TCA cycle): 1, 1
- Respiratory chain: 1, 1
- Terpenoid backbone biosynthesis: 1, 1
- 1 2 Propanediol Catabolism: 1, 0
- Nicotinate and nicotinamide metabolism: 1, 1
- Other: 1, 0
- Nitrite metabolism: 1, 1
- Homogentisate Pathway: 1, 1
- Fatty Acid Metabolism: 1, 1
- Vitamin B6 metabolism: 1, 2
- Pyridoxine Metabolism: 1, 1
- Raffinose Metabolism: 1, 2
- Alternate Carbon source: 1, 1
- SUCC transport: 1, 1
- SUC transport: 1, 0
- Cofactor and Prosthetic Group Metabolism: 1, 3
- Thiamine metabolism: 1, 1
- Tryptophan metabolism: 1, 2

Biomass reaction Biomass reaction: 0.000215957 10-Formyltetrahydrofolate + 0.497466 L-Alanine + 0.000215957 S-Adenosyl-L-methionine + 0.286451 L-Arginine + 0.233442 L-Asparagine + 0.233442 L-Aspartate + 52.4155 ATP + 0.00504062 Calcium + 0.00504062 Chloride + 0.000557809 Coenzyme A + 9.68419e-05 Co2+ + 0.129292 CTP + 0.000686609 Cu2+ + 0.0886878 L-Cysteine + 0.0253397 DATP + 0.0261638 DCTP + 0.0261638 DGTP + 0.0253397 DTTP + 0.000215957 Flavin adenine dinucleotide oxidized + 0.00650293 Fe2+ + 0.00756142 Fe3+ + 0.254849 L-Glutamine + 0.254849 L-Glutamate + 0.59329 Glycine + 0.208303 GTP + 47.0666 H2O + 0.0917461 L-Histidine + 0.281354 L-Isoleucine + 0.189029 Potassium + 0.436303 L-Leucine + 0.332324 L-Lysine + 0.148832 L-Methionine + 0.00840103 Magnesium + 0.000215957 5,10-Methylenetetrahydrofolate + 0.000669178 Mn2+ + 9.68419e-05 Menaquinol 8 + 0.00177318 Nicotinamide adenine dinucleotide + 0.000432883 Nicotinamide adenine dinucleotide phosphate + 0.179414 L-Phenylalanine + 0.214074 L-Proline + 0.000215957 Pyridoxal 5'-phosphate + 0.000215957 Riboflavin + 0.208977 L-Serine + 0.004201 Sulfate + 0.000215957 5,6,7,8-Tetrahydrofolate + 0.000215957 Thiamine diphosphate + 0.245675 L-Threonine + 0.0550478 L-Tryptophan + 0.133541 L-Tyrosine + 0.0968419 Undecaprenyl-diphospho-N-acetylmuramoyl-(N-acetylglucosamine)-L-ala-D-glu-meso-2,6-diaminopimeloyl-D-ala-D-ala + 0.139553 UTP + 0.409798 L-Valine + 0.000330231 Zinc => 52.2462 ADP + 52.2462 H+ + 52.242 Phosphate + 0.749462 Diphosphate